# Glycolysis / Gluconeogenesis - Bacillus paranthracis
KEGG pathway bpan00010
Organism: Bacillus paranthracis (Prokaryotes > Bacteria > Bacilli > Bacillus)
Derived from the reference map by orthology, which does not show that the pathway is active here.
Only part of this genome's gene assignments is listed here.
Class: Metabolism > Carbohydrate metabolism

## Glycolysis (Embden-Meyerhof pathway), glucose => pyruvate (module M00001, complete in this genome)
1. alpha-D-Glucose => alpha-D-Glucose 6-phosphate. ATP + alpha-D-Glucose <=> ADP + alpha-D-Glucose 6-phosphate (R01786, EC 2.7.1.2). Catalysed by glucokinase: glcK (NLJ82_20730).
2. alpha-D-Glucose 6-phosphate <=> D-Fructose 6-phosphate. Reaction R13199.
3. D-Fructose 6-phosphate => D-Fructose 1,6-bisphosphate. ATP + D-Fructose 6-phosphate <=> ADP + D-Fructose 1,6-bisphosphate (R00756, EC 2.7.1.11). Catalysed by 6-phosphofructokinase 1: pfkA (NLJ82_22495).
4. D-Fructose 1,6-bisphosphate <=> Glycerone phosphate + D-Glyceraldehyde 3-phosphate (R01068, EC 4.1.2.13). Catalysed by fructose-bisphosphate aldolase, class II: NLJ82_26320.
5. Glycerone phosphate <=> D-Glyceraldehyde 3-phosphate. D-Glyceraldehyde 3-phosphate <=> Glycerone phosphate (R01015, EC 5.3.1.1). Catalysed by triosephosphate isomerase (TIM): tpiA (NLJ82_25190).
6. D-Glyceraldehyde 3-phosphate <=> 3-Phospho-D-glyceroyl phosphate. D-Glyceraldehyde 3-phosphate + Orthophosphate + NAD+ <=> 3-Phospho-D-glyceroyl phosphate + NADH + H+ (R01061, EC 1.2.1.12, 1.2.1.59). Catalysed by glyceraldehyde 3-phosphate dehydrogenase (phosphorylating): gap (NLJ82_25200); glyceraldehyde-3-phosphate dehydrogenase (NAD(P)+) (phosphorylating): NLJ82_22415. Alternatively: D-Glyceraldehyde 3-phosphate + Orthophosphate + NADP+ <=> 3-Phospho-D-glyceroyl phosphate + NADPH + H+ (R01063, EC 1.2.1.59). Catalysed by glyceraldehyde-3-phosphate dehydrogenase (NAD(P)+) (phosphorylating): NLJ82_22415.
7. 3-Phospho-D-glyceroyl phosphate <=> 3-Phospho-D-glycerate. ATP + 3-Phospho-D-glycerate <=> ADP + 3-Phospho-D-glyceroyl phosphate (R01512, EC 2.7.2.3). Catalysed by phosphoglycerate kinase: NLJ82_25195.
8. 3-Phospho-D-glycerate <=> 2-Phospho-D-glycerate. 2-Phospho-D-glycerate <=> 3-Phospho-D-glycerate (R01518, EC 5.4.2.11, 5.4.2.12). Catalysed by 2,3-bisphosphoglycerate-dependent phosphoglycerate mutase: NLJ82_08775, NLJ82_10250, gpmA (NLJ82_11970), NLJ82_24410, NLJ82_27840; 2,3-bisphosphoglycerate-independent phosphoglycerate mutase: gpmI (NLJ82_25185).
9. 2-Phospho-D-glycerate <=> Phosphoenolpyruvate. 2-Phospho-D-glycerate <=> Phosphoenolpyruvate + H2O (R00658, EC 4.2.1.11). Catalysed by enolase 1/2/3: eno (NLJ82_25180).
10. Phosphoenolpyruvate => Pyruvate. ATP + Pyruvate <=> ADP + Phosphoenolpyruvate (R00200, EC 2.7.1.40). Catalysed by pyruvate kinase: NLJ82_15705, pyk (NLJ82_22490).

## Gluconeogenesis, oxaloacetate => fructose-6P (module M00003, complete in this genome)
1. Oxaloacetate => Phosphoenolpyruvate. ATP + Oxaloacetate <=> ADP + Phosphoenolpyruvate + CO2 (R00341, EC 4.1.1.49). Catalysed by phosphoenolpyruvate carboxykinase (ATP): pckA (NLJ82_23385).
2. Phosphoenolpyruvate <=> 2-Phospho-D-glycerate. Reaction R00658 (eno), as in step 9 of module M00001.
3. 2-Phospho-D-glycerate <=> 3-Phospho-D-glycerate. Reaction R01518 (NLJ82_08775, NLJ82_10250, gpmA, NLJ82_24410, NLJ82_27840, gpmI), as in step 8 of module M00001.
4. 3-Phospho-D-glycerate <=> 3-Phospho-D-glyceroyl phosphate. Reaction R01512 (NLJ82_25195), as in step 7 of module M00001.
5. 3-Phospho-D-glyceroyl phosphate <=> D-Glyceraldehyde 3-phosphate. Reaction R01061 (gap, NLJ82_22415), as in step 6 of module M00001. Alternatively: Reaction R01063 (NLJ82_22415), as in step 6 of module M00001.
6. D-Glyceraldehyde 3-phosphate <=> Glycerone phosphate. Reaction R01015 (tpiA), as in step 5 of module M00001.
7. Glycerone phosphate + D-Glyceraldehyde 3-phosphate <=> D-Fructose 1,6-bisphosphate. Reaction R01068 (NLJ82_26320), as in step 4 of module M00001.
8. D-Fructose 1,6-bisphosphate => D-Fructose 6-phosphate. D-Fructose 1,6-bisphosphate + H2O <=> D-Fructose 6-phosphate + Orthophosphate (R00762, EC 3.1.3.11). Catalysed by fructose-1,6-bisphosphatase II: glpX (NLJ82_24370), glpX (NLJ82_26310).

## Pyruvate oxidation, pyruvate => acetyl-CoA (module M00307, complete in this genome)
1. Pyruvate + Thiamin diphosphate => 2-(alpha-Hydroxyethyl)thiamine diphosphate. Pyruvate + Thiamin diphosphate <=> 2-(alpha-Hydroxyethyl)thiamine diphosphate + CO2 (R00014, EC 1.2.4.1). Catalysed by pyruvate dehydrogenase E1 component subunit alpha: pdhA (NLJ82_19275); pyruvate dehydrogenase E1 component subunit beta: pdhB (NLJ82_19270).
2. 2-(alpha-Hydroxyethyl)thiamine diphosphate + Enzyme N6-(lipoyl)lysine <=> [Dihydrolipoyllysine-residue acetyltransferase] S-acetyldihydrolipoyllysine + Thiamin diphosphate (R03270, EC 1.2.4.1). Catalysed by pyruvate dehydrogenase E1 component subunit alpha: pdhA; pyruvate dehydrogenase E1 component subunit beta: pdhB.
3. [Dihydrolipoyllysine-residue acetyltransferase] S-acetyldihydrolipoyllysine <=> Acetyl-CoA + Enzyme N6-(dihydrolipoyl)lysine. Acetyl-CoA + Enzyme N6-(dihydrolipoyl)lysine <=> CoA + [Dihydrolipoyllysine-residue acetyltransferase] S-acetyldihydrolipoyllysine (R02569, EC 2.3.1.12). Catalysed by pyruvate dehydrogenase E2 component (dihydrolipoyllysine-residue acetyltransferase): NLJ82_13040, pdhC (NLJ82_19265).
Alternative to steps 1-3: Pyruvate => Acetyl-CoA. Pyruvate + CoA + NAD+ <=> Acetyl-CoA + CO2 + NADH + H+ (R00209, EC 1.2.1.104). Catalysed by pyruvate dehydrogenase E1 component subunit alpha: pdhA; pyruvate dehydrogenase E1 component subunit beta: pdhB; dihydrolipoyl dehydrogenase: lpdA (NLJ82_13035), lpdA (NLJ82_19260), lpdA (NLJ82_20245); pyruvate dehydrogenase E2 component (dihydrolipoyllysine-residue acetyltransferase): NLJ82_13040, pdhC. Alternatively: 2 Reduced ferredoxin + Acetyl-CoA + CO2 + 2 H+ <=> 2 Oxidized ferredoxin + Pyruvate + CoA (R01196, EC 1.2.7.11). Catalysed by 2-oxoglutarate/2-oxoacid ferredoxin oxidoreductase subunit alpha: NLJ82_18160; 2-oxoglutarate/2-oxoacid ferredoxin oxidoreductase subunit beta: NLJ82_18155.
4. Enzyme N6-(dihydrolipoyl)lysine <=> Enzyme N6-(lipoyl)lysine. Enzyme N6-(dihydrolipoyl)lysine + NAD+ <=> Enzyme N6-(lipoyl)lysine + NADH + H+ (R07618, EC 1.8.1.4). Catalysed by dihydrolipoyl dehydrogenase: lpdA.

## Further reactions
beta-D-Glucose => beta-D-Glucose 6-phosphate. ATP + beta-D-Glucose <=> ADP + beta-D-Glucose 6-phosphate (R01600, EC 2.7.1.2). Catalysed by glucokinase: glcK.
D-Glyceraldehyde 3-phosphate => 3-Phospho-D-glycerate. D-Glyceraldehyde 3-phosphate + NADP+ + H2O <=> 3-Phospho-D-glycerate + NADPH + H+ (R01058, EC 1.2.1.9). Catalysed by glyceraldehyde-3-phosphate dehydrogenase (NADP+): gapN (NLJ82_04575).
Acetate => Acetyl-CoA. ATP + Acetate + CoA <=> AMP + Diphosphate + Acetyl-CoA (R00235, EC 6.2.1.1). Catalysed by acetyl-CoA synthetase: NLJ82_12095, NLJ82_22775, acsA (NLJ82_22860).
Acetaldehyde <=> Acetate. Acetaldehyde + NAD+ + H2O <=> Acetate + NADH + H+ (R00710, EC 1.2.1.3). Catalysed by aldehyde dehydrogenase (NAD+): NLJ82_06705, NLJ82_13320, dhaS (NLJ82_16780).
(S)-Lactate <=> Pyruvate. (S)-Lactate + NAD+ <=> Pyruvate + NADH + H+ (R00703, EC 1.1.1.27). Catalysed by L-lactate dehydrogenase: NLJ82_09520, NLJ82_23920, NLJ82_24540.
Ethanol <=> Acetaldehyde. Ethanol + NAD+ <=> Acetaldehyde + NADH + H+ (R00754, EC 1.1.1.1). Catalysed by alcohol dehydrogenase: eutG (NLJ82_10740), NLJ82_12270, NLJ82_16550; S-(hydroxymethyl)glutathione dehydrogenase / alcohol dehydrogenase: NLJ82_14680, NLJ82_27680; acetaldehyde dehydrogenase / alcohol dehydrogenase: adhE (NLJ82_21245); alcohol dehydrogenase, propanol-preferring: adhP (NLJ82_10945).
D-Glucose 1-phosphate <=> alpha-D-Glucose 6-phosphate (R00959, EC 5.4.2.2). Catalysed by phosphoglucomutase: NLJ82_24170, NLJ82_25920.
D-Glucose => alpha-D-Glucose 6-phosphate. Protein N(pi)-phospho-L-histidine + D-Glucose <=> Protein histidine + alpha-D-Glucose 6-phosphate (R02738, EC 2.7.1.199). Catalysed by glucose PTS system EIICBA or EIICB component: ptsG (NLJ82_19685).
Salicin 6-phosphate => beta-D-Glucose 6-phosphate. Salicin 6-phosphate + H2O <=> Salicyl alcohol + beta-D-Glucose 6-phosphate (R05134, EC 3.2.1.86). Catalysed by 6-phospho-beta-glucosidase: celF (NLJ82_25615).
Arbutin 6-phosphate => beta-D-Glucose 6-phosphate. Arbutin 6-phosphate + H2O <=> Hydroquinone + beta-D-Glucose 6-phosphate (R05133, EC 3.2.1.86). Catalysed by 6-phospho-beta-glucosidase: celF.

## Modules complete in this genome
Glycolysis, core module involving three-carbon compounds (M00002)
Gluconeogenesis, oxaloacetate => fructose-6P (M00003)
Glycolysis (Embden-Meyerhof pathway), glucose => pyruvate (M00001)
Pyruvate oxidation, pyruvate => acetyl-CoA (M00307)
